Pathway: Sulfur metabolism - Campylobacter ornithocola
KEGG pathway coj00920
Organism: Campylobacter ornithocola (Prokaryotes > Bacteria > Campylobacterota > Campylobacter)
The steps and any description are KEGG's general ones. This genome's genes are matched to them by orthology.
Class: Metabolism > Energy metabolism

Sulfur is an essential element for life and the metabolism of organic sulfur compounds plays an important role in the global sulfur cycle. Sulfur occurs in various oxidation states ranging from +6 in sulfate to -2 in sulfide (H2S). Sulfate reduction can occur in both an energy consuming assimilatory pathway and an energy producing dissimilatory pathway. The assimilatory pathway, which is found in a wide range of organisms, produces reduced sulfur compounds for the biosynthesis of S-containing amino acids and does not lead to direct excretion of sulfide. In the dissimilatory pathway, which is restricted to obligatory anaerobic bacterial and archaeal lineages, sulfate (or sulfur) is the terminal electron acceptor of the respiratory chain producing large quantities of inorganic sulfide. Both pathways start from the activation of sulfate by reaction with ATP to form adenylyl sulfate (APS). In the assimilatory pathway APS is converted to 3'-phosphoadenylyl sulfate (PAPS) and then reduced to sulfite, and sulfite is further reduced to sulfide by the assimilatory sulfite reductase. In the dissimilatory pathway APS is directly reduced to sulfite, and sulfite is further reduced to sulfide by the dissimilatory sulfite reductase. The capacity for oxidation of sulfur is quite widespread among bacteria and archaea, comprising phototrophs and chemolithoautotrophs. The SOX (sulfur-oxidation) system is a well-known sulfur oxidation pathway and is found in both photosynthetic and non-photosynthetic sulfur-oxidizing bacteria. Green sulfur bacteria and purple sulfur bacteria carry out anoxygenic photosynthesis with reduced sulfur compounds such as sulfide and elemental sulfur, as well as thiosulfate (in some species with the SOX system), as the electron donor for photoautotrophic growth. In some chemolithoautotrophic sulfur oxidizers (such as Thiobacillus denitrificans), it has been suggested that dissimilatory sulfur reduction enzymes operate in the reverse direction, forming a sulfur oxidation pathway from sulfite to APS and then to sulfate.

Cysteine biosynthesis, serine => cysteine (module M00021, complete in this genome):
Step 1: L-Serine => O-Acetyl-L-serine. L-Serine + Acetyl-CoA <=> O-Acetyl-L-serine + CoA (R00586, EC 2.3.1.30). Catalysed by serine O-acetyltransferase: cysE (CORN_0846).
Step 2: O-Acetyl-L-serine + Hydrogen sulfide => L-Cysteine. O-Acetyl-L-serine + Hydrogen sulfide <=> L-Cysteine + Acetate (R00897, EC 2.5.1.47). Catalysed by cysteine synthase: cysK (CORN_1296).

Further reactions:
- Sulfate <=> Adenylyl sulfate. ATP + Sulfate <=> Diphosphate + Adenylyl sulfate (R00529, EC 2.7.7.4). Catalysed by sulfate adenylyltransferase: sat (CORN_0247).
- 3'-Phosphoadenylyl sulfate => Adenylyl sulfate. 3'-Phosphoadenylyl sulfate + H2O <=> Adenylyl sulfate + Orthophosphate (R00508, EC 3.1.3.7). Catalysed by 3'(2'), 5'-bisphosphate nucleotidase: cysQ (CORN_0162).
- Dimethyl sulfoxide => Dimethyl sulfide. Dimethyl sulfide + Menaquinone + H2O <=> Dimethyl sulfoxide + Menaquinol (R09501, EC 1.8.5.3). Catalysed by anaerobic dimethyl sulfoxide reductase subunit A: dmsA (CORN_1603); anaerobic dimethyl sulfoxide reductase subunit B: dmsB (CORN_1604).

Modules complete in this genome:
- Cysteine biosynthesis, serine => cysteine (M00021)
